A KEGG organism pathway
Organism: Solanum pennellii (Eukaryotes > Plants > Eudicots > Nightshade family)
Genes are placed on KEGG's reference pathway by orthology. The organism may not use every step.

## Interactions and regulation (reference wiring, genes placed by orthology)
  107012802 [MAP2K1] phosphorylates 107002928 [ERK].

## Genes
  107026378: putative BPI/LBP family protein At1g04970 [K05399]
  107005204: rac-like GTP-binding protein ARAC7 isoform X1 [K04392]
  107008217: rac-like GTP-binding protein 5 [K04392]
  107008925: rac-like GTP-binding protein ARAC1 [K04392]
  107010382: rac-like GTP-binding protein RAC13 [K04392]
  107011022: rac-like GTP-binding protein RHO1 [K04392]
  107013755: rac-like GTP-binding protein 5 [K04392]
  107015095: rac-like GTP-binding protein 3 isoform X1 [K04392]
  107015460: rac-like GTP-binding protein RHO1 [K04392]
  107024330: rac-like GTP-binding protein ARAC7 [K04392]
  107012802: mitogen-activated protein kinase kinase 6 [K04368; EC 2.7.12.2]
  107002928: mitogen-activated protein kinase homolog NTF6 [K04371; EC 2.7.11.24]

The pathway described above: Toll-like receptor signaling pathway - Solanum pennellii
KEGG pathway spen04620
Class: Organismal Systems > Immune system

Specific families of pattern recognition receptors are responsible for detecting microbial pathogens and generating innate immune responses. Toll-like receptors (TLRs) are membrane-bound receptors identified as homologs of Toll in Drosophila. Mammalian TLRs are expressed on innate immune cells, such as macrophages and dendritic cells, and respond to the membrane components of Gram-positive or Gram-negative bacteria. Pathogen recognition by TLRs provokes rapid activation of innate immunity by inducing production of proinflammatory cytokines and upregulation of costimulatory molecules. TLR signaling pathways are separated into two groups: a MyD88-dependent pathway that leads to the production of proinflammatory cytokines with quick activation of NF-{kappa}B and MAPK, and a MyD88-independent pathway associated with the induction of IFN-beta and IFN-inducible genes, and maturation of dendritic cells with slow activation of NF-{kappa}B and MAPK.
